DTTP biosynthesis in Photobacterium malacitanum

Class: Pyrimidine metabolism. Proteins placed by automatic annotation (unreviewed entries).

Member: thymidylate synthase (EC 2.1.1.45). Genes: thyA (PMAL9190_02956, A0A1Y6MLP1)
  dUMP + (6R)-5,10-methylene-5,6,7,8-tetrahydrofolate = 7,8-dihydrofolate + dTMP [RHEA:12104]
